Protein processing in endoplasmic reticulum - Streptomyces luteireticuli
KEGG pathway slua04141
Organism: Streptomyces luteireticuli (Prokaryotes > Bacteria > Actinomycetota > Streptomyces)
The steps and any description are KEGG's general ones. This genome's genes are matched to them by orthology.
Class: Genetic Information Processing > Folding, sorting and degradation

The endoplasmic reticulum (ER) is a subcellular organelle where proteins are folded with the help of lumenal chaperones. Newly synthesized peptides enter the ER via the sec61 pore and are glycosylated. Correctly folded proteins are packaged into transport vesicles that shuttle them to the Golgi complex. Misfolded proteins are retained within the ER lumen in complex with molecular chaperones. Proteins that are terminally misfolded bind to BiP and are directed toward degradation through the proteasome in a process called ER-associated degradation (ERAD). Accumulation of misfolded proteins in the ER causes ER stress and activates a signaling pathway called the unfolded protein response (UPR). In certain severe situations, however, the protective mechanisms activated by the UPR are not sufficient to restore normal ER function and cells die by apoptosis.

Genes:
* htpG (AB8735_02910): (GenBank) molecular chaperone HtpG [K04079]
* AB8735_33310: HSP90 family protein [K04079]
* AB8735_01350: Hsp20/alpha crystallin family protein [K13993]
* AB8735_02040: Hsp20/alpha crystallin family protein [K13993]
